tRNA Charging (SMP0390239)

Organism: Megamonas funiformis YIT 11815
Category: Metabolite Pathway / Metabolic
Propagated by homology from SMP0000820

Summary
This pathway is a compilation of Escherichia coli tRNA charging reactions involving amino acids transported into the cell. The aminoacyl-tRNA synthetase is an enzyme that attaches the appropriate amino acid onto its tRNA by catalyzing the esterification of a specific cognate amino acid or its precursor to one of all its compatible cognate tRNAs to form an aminoacyl-tRNA, which plays an important role in RNA translation. 20 different Aminoacyl-tRNA synthetases can make 20 different types of aa-tRNA for each amino acid according to the genetic code. This process is called "charging" or "loading" the tRNA with amino acid. Ribosome can transfer the amino acid from tRNA to a growing peptide after the tRNA is charged.

Compounds and other labels in the diagram
Adenosine diphosphate; Adenosine monophosphate; Adenosine triphosphate; Glycine; Glycyl-tRNA(Gly); Hydrogen Ion; L-Alanine; L-Alanyl-tRNA(Ala); L-Arginine; L-Arginyl-tRNA(Arg); L-Asparagine; L-Asparaginyl-tRNA(Asn); L-Aspartic acid; L-Aspartyl-tRNA(Asp); L-Cysteine; L-Cysteinyl-tRNA(Cys); L-Glutamic acid; L-Glutamine; L-Glutaminyl-tRNA(Gln); L-Glutamyl-tRNA(Glu); L-Histidine; L-Histidyl-tRNA(His); L-Isoleucine; L-Isoleucyl-tRNA(Ile); L-Leucine; L-Leucyl-tRNA(Leu); L-Lysine; L-Lysyl-tRNA(Lys); L-Methionine; L-methionyl-tRNA(Met); L-Phenylalanine; L-Phenylalanyl-tRNA(Phe); L-Proline; L-Prolyl-tRNA(Pro); L-Serine; L-Seryl-tRNA(Ser); L-Threonine; L-Threonyl-tRNA(Thr); L-Tryptophan; L-Tryptophyl-tRNA(Trp); L-Tyrosine; L-Tyrosyl-tRNA(Tyr); L-Valine; L-Valyl-tRNA(Val); Phosphate; Pyrophosphate; tRNA(Ala); tRNA(Arg); tRNA(Asn); tRNA(Asp); tRNA(Cys); tRNA(Gln); tRNA(Glu); tRNA(gly); tRNA(His); tRNA(Ile); tRNA(Leu); tRNA(Lys);  tRNA(Met); tRNA(Phe); tRNA(Pro); tRNA(Ser); tRNA(Thr); tRNA(Trp); tRNA(Tyr); tRNA(Val); Water